Organism: Thermotalea metallivorans. Proteins placed by automatic annotation (unreviewed entries).

Member: glycerol-3-phosphate dehydrogenase [NAD(P)(+)] (EC 1.1.1.94); glycerol-3-phosphate dehydrogenase (NAD(+)) (EC 1.1.1.8). Genes: gpsA (AN619_14230, A0A140L5Y5)
  sn-glycerol 3-phosphate + NAD(+) = dihydroxyacetone phosphate + NADH + H(+) [RHEA:11092]
  sn-glycerol 3-phosphate + NADP(+) = dihydroxyacetone phosphate + NADPH + H(+) [RHEA:11096]

Pathway: glycerophospholipid metabolism (membrane lipid metabolism) in Thermotalea metallivorans.
